Pathway: Alanine, aspartate and glutamate metabolism - Pseudomonas palleroniana
KEGG pathway ppae00250
Organism: Pseudomonas palleroniana (Prokaryotes > Bacteria > other Gammaproteobacteria > Pseudomonas)
Projected from a reference pathway through KEGG orthologs, so not all of it need apply to this organism.
Class: Metabolism > Amino acid metabolism

GABA (gamma-Aminobutyrate) shunt (module M00027, partly present)
1) L-Glutamate => 4-Aminobutanoate. Reaction R00261. No gene is listed for this step.
2) 4-Aminobutanoate <=> Succinate semialdehyde. 4-Aminobutanoate + 2-Oxoglutarate <=> Succinate semialdehyde + L-Glutamate (R01648, EC 2.6.1.19). Catalysed by 4-aminobutyrate aminotransferase / (S)-3-amino-2-methylpropionate transaminase / 5-aminovalerate transaminase: gabT (LDL65_03150), LDL65_16850; 5-aminovalerate/4-aminobutyrate aminotransferase: gabT (LDL65_12170).
3) Succinate semialdehyde => Succinate. Succinate semialdehyde + NAD+ + H2O <=> Succinate + NADH + H+ (R00713, EC 1.2.1.16, 1.2.1.24). Catalysed by succinate-semialdehyde dehydrogenase / glutarate-semialdehyde dehydrogenase: LDL65_03165, gabD (LDL65_12165), LDL65_23610, LDL65_23780; succinate-semialdehyde dehydrogenase: LDL65_01400. Alternatively: Succinate semialdehyde + NADP+ + H2O <=> Succinate + NADPH + H+ (R00714, EC 1.2.1.16, 1.2.1.79). Catalysed by succinate-semialdehyde dehydrogenase / glutarate-semialdehyde dehydrogenase: LDL65_03165, gabD, LDL65_23610, LDL65_23780; succinate-semialdehyde dehydrogenase: LDL65_01400.

Further reactions
* L-Glutamate <=> Ammonia + 2-Oxoglutarate. L-Glutamate + NAD+ + H2O <=> 2-Oxoglutarate + Ammonia + NADH + H+ (R00243, EC 1.4.1.2). Catalysed by glutamate dehydrogenase: LDL65_26790.
* L-Glutamate <=> Ammonia + 2-Oxoglutarate. L-Glutamate + NADP+ + H2O <=> 2-Oxoglutarate + Ammonia + NADPH + H+ (R00248, EC 1.4.1.13, 1.4.1.4). Catalysed by glutamate dehydrogenase (NADP+): gdhA (LDL65_07120); glutamate synthase (NADPH) large chain: gltB (LDL65_13340); glutamate synthase (NADPH) small chain: LDL65_13345.
* L-Glutamine + 2-Oxoglutarate => L-Glutamate. 2 L-Glutamate + NADP+ <=> L-Glutamine + 2-Oxoglutarate + NADPH + H+ (R00114, EC 1.4.1.13). Catalysed by glutamate synthase (NADPH) large chain: gltB; glutamate synthase (NADPH) small chain: LDL65_13345.
* L-Glutamate => L-Glutamine. ATP + L-Glutamate + Ammonia <=> ADP + Orthophosphate + L-Glutamine (R00253, EC 6.3.1.2). Catalysed by glutamine synthetase: LDL65_09735, LDL65_09745, glnA (LDL65_12960), LDL65_18890, LDL65_21180, LDL65_27640.
* L-Glutamine => Ammonia + L-Glutamate. L-Glutamine + H2O <=> L-Glutamate + Ammonia (R00256, EC 3.5.1.2, 3.5.1.38, 6.3.5.5). Catalysed by glutaminase: glsB (LDL65_22550); carbamoyl-phosphate synthase large subunit: carB (LDL65_06865); carbamoyl-phosphate synthase small subunit: carA (LDL65_06870); glutamin-(asparagin-)ase: LDL65_01140.
* L-Glutamine => Carbamoyl phosphate. 2 ATP + L-Glutamine + HCO3- + H2O <=> 2 ADP + Orthophosphate + L-Glutamate + Carbamoyl phosphate (R00575, EC 6.3.5.5). Catalysed by carbamoyl-phosphate synthase large subunit: carB; carbamoyl-phosphate synthase small subunit: carA.
* 2-Oxoglutaramate => 2-Oxoglutarate. 2-Oxoglutaramate + H2O <=> 2-Oxoglutarate + Ammonia (R00269, EC 3.5.1.3). Catalysed by omega-amidase: LDL65_05815.
* L-Glutamine => D-Glucosamine 6-phosphate. L-Glutamine + D-Fructose 6-phosphate <=> L-Glutamate + D-Glucosamine 6-phosphate (R00768, EC 2.6.1.16). Catalysed by glutamine---fructose-6-phosphate transaminase (isomerizing): LDL65_05705, glmS (LDL65_11030).
* L-Glutamine => 5-Phosphoribosylamine. 5-Phosphoribosylamine + Diphosphate + L-Glutamate <=> L-Glutamine + 5-Phospho-alpha-D-ribose 1-diphosphate + H2O (R01072, EC 2.4.2.14). Catalysed by amidophosphoribosyltransferase: purF (LDL65_01250).
* (S)-1-Pyrroline-5-carboxylate <=> L-Glutamate. (S)-1-Pyrroline-5-carboxylate + NAD+ + 2 H2O <=> L-Glutamate + NADH + H+ (R00707, EC 1.2.1.88). Catalysed by RHH-type transcriptional regulator, proline utilization regulon repressor / proline dehydrogenase / delta 1-pyrroline-5-carboxylate dehydrogenase: putA (LDL65_13525).
* (S)-1-Pyrroline-5-carboxylate <=> L-Glutamate. (S)-1-Pyrroline-5-carboxylate + NADP+ + 2 H2O <=> L-Glutamate + NADPH + H+ (R00708, EC 1.2.1.88). Catalysed by RHH-type transcriptional regulator, proline utilization regulon repressor / proline dehydrogenase / delta 1-pyrroline-5-carboxylate dehydrogenase: putA.
* L-Alanine <=> Pyruvate. L-Alanine + 2-Oxoglutarate <=> Pyruvate + L-Glutamate (R00258, EC 2.6.1.2). Catalysed by alanine-synthesizing transaminase: LDL65_19845.
* 2-Oxosuccinamate => Oxaloacetate. 2-Oxosuccinamate + H2O <=> Oxaloacetate + Ammonia (R00348, EC 3.5.1.3). Catalysed by omega-amidase: LDL65_05815.
* L-Aspartate <=> Oxaloacetate. L-Aspartate + 2-Oxoglutarate <=> Oxaloacetate + L-Glutamate (R00355, EC 2.6.1.1). Catalysed by aspartate aminotransferase: LDL65_02470.
* L-Aspartate => Oxaloacetate. L-Aspartate + H2O + Oxygen <=> Oxaloacetate + Ammonia + Hydrogen peroxide (R00357, EC 1.4.3.16). Catalysed by L-aspartate oxidase: nadB (LDL65_18330).
* L-Asparagine => L-Aspartate. L-Asparagine + H2O <=> L-Aspartate + Ammonia (R00485, EC 3.5.1.1, 3.5.1.38). Catalysed by L-asparaginase: LDL65_10735; glutamin-(asparagin-)ase: LDL65_01140.
* L-Aspartate => Fumarate. L-Aspartate <=> Fumarate + Ammonia (R00490, EC 4.3.1.1). Catalysed by aspartate ammonia-lyase: aspA (LDL65_10725).
* L-Aspartate <=> L-Asparagine. ATP + L-Aspartate + L-Glutamine + H2O <=> AMP + Diphosphate + L-Asparagine + L-Glutamate (R00578, EC 6.3.5.4). Catalysed by asparagine synthase (glutamine-hydrolysing): LDL65_01795.
* L-Aspartate => N6-(1,2-Dicarboxyethyl)-AMP. GTP + IMP + L-Aspartate <=> GDP + Orthophosphate + N6-(1,2-Dicarboxyethyl)-AMP (R01135, EC 6.3.4.4). Catalysed by adenylosuccinate synthase: LDL65_13875.
* N6-(1,2-Dicarboxyethyl)-AMP => Fumarate. N6-(1,2-Dicarboxyethyl)-AMP <=> Fumarate + AMP (R01083, EC 4.3.2.2). Catalysed by adenylosuccinate lyase: purB (LDL65_28290).
* L-Aspartate => N-Carbamoyl-L-aspartate. Carbamoyl phosphate + L-Aspartate <=> Orthophosphate + N-Carbamoyl-L-aspartate (R01397, EC 2.1.3.2). Catalysed by aspartate carbamoyltransferase catalytic subunit: LDL65_09295.
* L-Aspartate => N-(L-Arginino)succinate. ATP + L-Citrulline + L-Aspartate <=> AMP + Diphosphate + N-(L-Arginino)succinate (R01954, EC 6.3.4.5). Catalysed by argininosuccinate synthase: LDL65_16980.
* N-(L-Arginino)succinate => Fumarate. N-(L-Arginino)succinate <=> Fumarate + L-Arginine (R01086, EC 4.3.2.1). Catalysed by argininosuccinate lyase: argH (LDL65_04325), argH (LDL65_10130).
